# Starch and sucrose metabolism - Brevibacillus formosus
KEGG pathway bfm00500
Organism: Brevibacillus formosus (Prokaryotes > Bacteria > Bacilli > Brevibacillus)
Projected from a reference pathway through KEGG orthologs, so not all of it need apply to this organism.
Class: Metabolism > Carbohydrate metabolism

## Reactions
- Amylose <=> Starch (R02110, EC 2.4.1.18). Catalysed by 1,4-alpha-glucan branching enzyme: BP422_14275.
- D-Glucose 1-phosphate <=> D-Glucose 6-phosphate (R08639, EC 5.4.2.2). Catalysed by phosphoglucomutase: BP422_03960.
- D-Glucose 1-phosphate => CDP-glucose. CTP + D-Glucose 1-phosphate <=> Diphosphate + CDP-glucose (R00956, EC 2.7.7.33). Catalysed by glucose-1-phosphate cytidylyltransferase: BP422_03910.
- D-Glucose => D-Glucose 6-phosphate. ATP + D-Glucose <=> ADP + D-Glucose 6-phosphate (R00299, EC 2.7.1.2). Catalysed by glucokinase: BP422_03770, BP422_10110, BP422_24600, BP422_28980.
- D-Glucose 6-phosphate <=> D-Fructose 6-phosphate (R00771, EC 5.3.1.9). Catalysed by glucose-6-phosphate isomerase: BP422_29795; glucose/mannose-6-phosphate isomerase: BP422_24610.
- alpha,alpha-Trehalose => alpha,alpha'-Trehalose 6-phosphate. alpha,alpha-Trehalose + Protein N(pi)-phospho-L-histidine <=> alpha,alpha'-Trehalose 6-phosphate + Protein histidine (R02780, EC 2.7.1.201). Catalysed by sugar PTS system EIIA component: BP422_25520.
- Cellobiose => 6-Phospho-beta-D-glucosyl-(1,4)-D-glucose. Protein N(pi)-phospho-L-histidine + Cellobiose <=> Protein histidine + 6-Phospho-beta-D-glucosyl-(1,4)-D-glucose (R11172, EC 2.7.1.205). Catalysed by cellobiose PTS system EIIA component: BP422_23875; cellobiose PTS system EIIB component: BP422_23890; cellobiose PTS system EIIC component: BP422_23885.
- 6-Phospho-beta-D-glucosyl-(1,4)-D-glucose => D-Glucose 6-phosphate + D-Glucose. 6-Phospho-beta-D-glucosyl-(1,4)-D-glucose + H2O <=> D-Glucose + D-Glucose 6-phosphate (R00839, EC 3.2.1.86). Catalysed by 6-phospho-beta-glucosidase: BP422_23870.
- Maltose => Maltose 6'-phosphate. Protein N(pi)-phospho-L-histidine + Maltose <=> Protein histidine + Maltose 6'-phosphate (R04111, EC 2.7.1.208). Catalysed by sugar PTS system EIIA component: BP422_25520.
- D-Fructose => D-Fructose 6-phosphate. ATP + D-Fructose <=> ADP + D-Fructose 6-phosphate (R00760, EC 2.7.1.4). Catalysed by fructokinase: BP422_19170.
- Sucrose => Sucrose 6-phosphate. Sucrose + Protein N(pi)-phospho-L-histidine <=> Sucrose 6-phosphate + Protein histidine (R00811, EC 2.7.1.211). Catalysed by sucrose PTS system EIIBCA or EIIBC component: BP422_21510.
- Sucrose => Levan + D-Glucose. D-Glucose + Levan <=> Sucrose + Levan (R05140, EC 2.4.1.10). Catalysed by levansucrase: BP422_21515, BP422_21520, BP422_21525.

## Compounds on the reference map, across all species
UDP-glucose; D-Glucose; D-Fructose 6-phosphate; Sucrose; D-Glucose 6-phosphate; D-Fructose; D-Glucose 1-phosphate; Cellobiose; Maltose; Isomaltose; Starch; Dextran; GDP-glucose; ADP-glucose; CDP-glucose; beta-D-Glucose 1-phosphate; alpha,alpha'-Trehalose 6-phosphate; Amylose; Dextrin; Cellulose; beta-D-Glucoside; 1,3-beta-D-Glucan; Cyclomaltodextrin; alpha,alpha-Trehalose; alpha-D-Glucose 1,6-bisphosphate; Levanbiose; Cellodextrin; Maltodextrin; Sucrose 6'-phosphate; Maltose 6'-phosphate; (2,1-beta-D-Fructosyl)n; 6-Phospho-beta-D-glucosyl-(1,4)-D-glucose; 3-Ketosucrose; Levan; 1-alpha-D-[(1->4)-alpha-D-Glucosyl](n-1)-alpha-D-glucopyranoside; Sucrose 6-phosphate; alpha-Maltose 1-phosphate

## Related pathways
- Glycolysis / Gluconeogenesis; Mycolic acid biosynthesis; Amino sugar and nucleotide sugar metabolism
